# autosomal dominant nonsyndromic deafness 16

Organism: Mus musculus
Source: Rat Genome Database disease ontology annotations
Evidence codes: ISO sequence orthology

An autosomal dominant nonsyndromic deafness that has material basis in variation in the chromosome region 2q23-q24.3.

Genes annotated directly (1):
- Strc (stereocilin): ISO from ClinVar PMID:22147502

Identifier: DOID:0110547
Synonyms: autosomal dominant deafness 16; AUTOSOMAL DOMINANT NONSYNDROMIC HEARING LOSS 16; DFNA16
Parent terms: is a autosomal dominant nonsyndromic deafness
